Organism: Neisseria arctica. Proteins placed by automatic annotation (unreviewed entries).

Sub-pathway: GMP from XMP (L-Gln route)
Step 1 of 1: GMP synthase (glutamine-hydrolyzing) (EC 6.3.5.2). Genes: guaA (PL75_01895, A0A0J0YUE5)
  XMP + L-glutamine + ATP + H2O = GMP + L-glutamate + AMP + diphosphate + 2 H(+) [RHEA:11680]

Pathway: GMP biosynthesis (purine metabolism) in Neisseria arctica.
